# beta-Alanine metabolism - Rhodoferax aquaticus
KEGG pathway rhg00410
Organism: Rhodoferax aquaticus (Prokaryotes > Bacteria > Betaproteobacteria > Rhodoferax)
Derived from the reference map by orthology, which does not show that the pathway is active here.
Class: Metabolism > Metabolism of other amino acids

Pyrimidine degradation, uracil => beta-alanine, thymine => 3-aminoisobutanoate (module M00046, complete in this genome)
1. Uracil <=> 5,6-Dihydrouracil. 5,6-Dihydrouracil + NAD+ <=> Uracil + NADH + H+ (R00977, EC 1.3.1.1). Catalysed by dihydropyrimidine dehydrogenase (NAD+) subunit PreT: EXZ61_00730; dihydropyrimidine dehydrogenase (NAD+) subunit PreA: preA (EXZ61_00725).
2. 5,6-Dihydrouracil <=> 3-Ureidopropionate. 5,6-Dihydrouracil + H2O <=> 3-Ureidopropionate (R02269, EC 3.5.2.2). Catalysed by dihydropyrimidinase: hydA (EXZ61_00720).
3. 3-Ureidopropionate <=> beta-Alanine. 3-Ureidopropionate + H2O <=> beta-Alanine + CO2 + Ammonia (R00905, EC 3.5.1.6). Catalysed by beta-ureidopropionase / N-carbamoyl-L-amino-acid hydrolase: EXZ61_00715, uraD (EXZ61_03710).
4. New starting compound: Thymine => (R)-5,6-Dihydrothymine. (R)-5,6-Dihydrothymine + NAD+ <=> Thymine + NADH + H+ (R11026, EC 1.3.1.1). Catalysed by dihydropyrimidine dehydrogenase (NAD+) subunit PreT: EXZ61_00730; dihydropyrimidine dehydrogenase (NAD+) subunit PreA: preA.
5. (R)-5,6-Dihydrothymine => (R)-3-Ureidoisobutyrate. (R)-5,6-Dihydrothymine + H2O <=> (R)-3-Ureidoisobutyrate (R03055, EC 3.5.2.2). Catalysed by dihydropyrimidinase: hydA.
6. (R)-3-Ureidoisobutyrate => (R)-3-Amino-2-methylpropanoate. (R)-3-Ureidoisobutyrate + H2O <=> (R)-3-Amino-2-methylpropanoate + CO2 + Ammonia (R04666, EC 3.5.1.6). Catalysed by beta-ureidopropionase / N-carbamoyl-L-amino-acid hydrolase: EXZ61_00715, uraD.

Further reactions
  Propanoyl-CoA <=> Propenoyl-CoA. Electron-transferring flavoprotein + Propanoyl-CoA <=> Reduced electron-transferring flavoprotein + Propenoyl-CoA (R04432, EC 1.3.8.1). Catalysed by butyryl-CoA dehydrogenase: EXZ61_18605.
  Propenoyl-CoA <=> 3-Hydroxypropionyl-CoA. 3-Hydroxypropionyl-CoA <=> Propenoyl-CoA + H2O (R03045, EC 4.2.1.17). Catalysed by enoyl-CoA hydratase: EXZ61_05335; 3-hydroxyacyl-CoA dehydrogenase / enoyl-CoA hydratase / 3-hydroxybutyryl-CoA epimerase: EXZ61_11280.
  3-Oxopropanoate => Acetyl-CoA. 3-Oxopropanoate + CoA + NAD+ <=> Acetyl-CoA + CO2 + NADH + H+ (R00705, EC 1.2.1.18, 1.2.1.27). Catalysed by malonate-semialdehyde dehydrogenase (acetylating) / methylmalonate-semialdehyde dehydrogenase: EXZ61_05115, EXZ61_21535.
  3-Oxopropanoate => Acetyl-CoA. 3-Oxopropanoate + CoA + NADP+ <=> Acetyl-CoA + CO2 + NADPH + H+ (R00706, EC 1.2.1.18). Catalysed by malonate-semialdehyde dehydrogenase (acetylating) / methylmalonate-semialdehyde dehydrogenase: EXZ61_05115, EXZ61_21535.
  3-Oxopropanoate <=> beta-Alanine. L-Alanine + 3-Oxopropanoate <=> Pyruvate + beta-Alanine (R00907, EC 2.6.1.18). Catalysed by beta-alanine--pyruvate transaminase: EXZ61_21530.
  beta-Alanine <=> 3-Oxopropanoate. beta-Alanine + 2-Oxoglutarate <=> 3-Oxopropanoate + L-Glutamate (R00908, EC 2.6.1.19). Catalysed by 4-aminobutyrate aminotransferase: gabT (EXZ61_10810).
  beta-Alanine => Pantothenate. ATP + (R)-Pantoate + beta-Alanine <=> AMP + Diphosphate + Pantothenate (R02473, EC 6.3.2.1). Catalysed by pantoate--beta-alanine ligase: EXZ61_06005.
  3-Aminopropanal => beta-Alanine. 3-Aminopropanal + NAD+ + H2O <=> beta-Alanine + NADH + H+ (R00904, EC 1.2.1.3). Catalysed by aldehyde dehydrogenase (NAD+): EXZ61_21485.
  4-Aminobutyraldehyde => 4-Aminobutanoate. 4-Aminobutyraldehyde + NAD+ + H2O <=> 4-Aminobutanoate + NADH + H+ (R02549, EC 1.2.1.19, 1.2.1.3). Catalysed by aldehyde dehydrogenase (NAD+): EXZ61_21485; aminobutyraldehyde dehydrogenase: EXZ61_11575.

Modules complete in this genome
  Pyrimidine degradation, uracil => beta-alanine, thymine => 3-aminoisobutanoate (M00046)
